Ligand: SLITRK2
Organism: Gallus gallus

Receptors in cell-cell communication lists:
- PTPRD: listed by ConnectomeDB2025; inferred from the human pair; PMID 23345436, 25989451
- PTPRS (Receptor-type tyrosine-protein phosphatase S): listed by ConnectomeDB2025; inferred from the human pair; PMID 23345436